CMP-3-deoxy-D-manno-octulosonate biosynthesis in Lysobacter arseniciresistens ZS79

Class: Nucleotide-sugar biosynthesis. Proteins placed by automatic annotation (unreviewed entries).

Sub-pathway: CMP-3-deoxy-D-manno-octulosonate from 3-deoxy-D-manno-octulosonate and CTP
Step 1 of 1: 3-deoxy-manno-octulosonate cytidylyltransferase (EC 2.7.7.38). Genes: kdsB (N799_00455, A0A0A0F4B9)
  3-deoxy-alpha-D-manno-oct-2-ulosonate + CTP = CMP-3-deoxy-beta-D-manno-octulosonate + diphosphate [RHEA:23448]
